Organism: Campylorhamphus procurvoides. Proteins placed by automatic annotation (unreviewed entries).

Sub-pathway: isocitrate from oxaloacetate
Step 2 of 2: aconitate hydratase (EC 4.2.1.3). Genes: Aco2 (CAMPRO_R12446, A0A851N5L9)
  citrate = D-threo-isocitrate [RHEA:10336]

Sub-pathway: succinate from succinyl-CoA (ligase route)
Step 1 of 1: succinate--CoA ligase (ADP-forming) (EC 6.2.1.5). Genes: Sucla2 (CAMPRO_R00828, A0A851M376)
  succinate + ATP + CoA = succinyl-CoA + ADP + phosphate [RHEA:17661]
Step 1 of 1: succinate--CoA ligase (GDP-forming) (EC 6.2.1.4). Genes: Suclg2 (CAMPRO_R12152, A0A851ML87)
  GTP + succinate + CoA = succinyl-CoA + GDP + phosphate [RHEA:22120]

Sub-pathway: fumarate from succinate (eukaryal route)
Step 1 of 1: succinate dehydrogenase (EC 1.3.5.1). Genes: Sdhb (CAMPRO_R10472, A0A851MX38)
  a quinone + succinate = fumarate + a quinol [RHEA:40523]

Sub-pathway: (S)-malate from fumarate
Step 1 of 1: fumarate hydratase (EC 4.2.1.2). Genes: Fh (CAMPRO_R11059, A0A851MZC3)
  (S)-malate = fumarate + H2O [RHEA:12460]

Pathway: tricarboxylic acid cycle (carbohydrate metabolism) in Campylorhamphus procurvoides.
